Choline biosynthesis III

Organism: Oryza punctata
Source: Plant Reactome R-OPU-1119276; GO: choline biosynthetic process (GO:0042425)

Inferred computationally, by protein orthology, from the curated rice pathway; names of forms and residue numbers follow that pathway's proteins.

Parent pathway: Fatty acid and lipid metabolism

Steps in order:

Step 1. phosphoryl-choline+CTP->CDP-choline+diphosphate
Equation: ChoP + CTP -> CDP-Cho + PPi
Compartment: cytosol
Enzyme or catalyst: choline-phosphate cytidylyltransferase, choline-phosphate cytidylyltransferase activity (EC 2.7.7.15)
Where:
  ChoP = phosphocholine
  CDP-Cho = CDP-choline
  choline-phosphate cytidylyltransferase = any of OPUNC02G04720, OPUNC10G18180, OPUNC08G03700
Follows, from another pathway: Choline biosynthesis I
Leads to: step 2

Step 2. CDP-choline+1,2-diacylglycerol->phosphatidylcholine+CMP
Equation: DAG + CDP-Cho -> PC + CMP
Compartment: cytosol
Enzyme or catalyst: OPUNC06G06290, diacylglycerol cholinephosphotransferase activity (EC 2.7.8.2)
Where:
  DAG = 1,2-diacyl-sn-glycerol
  PC = 1,2-diacyl-sn-glycero-3-phosphocholine
  CMP = cytidine 5'-monophosphate(2-)
Leads to: step 3

Step 3. phosphatidylcholine+H2O->choline+1,2-diacylglycerol-3-phosphate
Equation: PC [cytosol] + H2O -> PA [cytosol] + Cho [cytosol]
Enzyme or catalyst: phospholipase D [cytosol], D-type glycerophospholipase activity (EC 3.1.4.4)
Where:
  PA = phosphatidate(2-)
  Cho = choline
  phospholipase D = any of OPUNC09G16580, OPUNC05G04520, OPUNC03G01400, OPUNC03G18910, OPUNC07G08770, OPUNC09G09180, OPUNC06G18580, OPUNC10G14770, OPUNC01G04500

Members (13): OPUNC01G04500, OPUNC02G04720, OPUNC03G01400, OPUNC03G18910, OPUNC05G04520, OPUNC06G06290, OPUNC06G18580, OPUNC07G08770, OPUNC08G03700, OPUNC09G09180, OPUNC09G16580, OPUNC10G14770, OPUNC10G18180